Organism: Lolium perenne
Source: MapMan bin assignment (PLAZA 5.0)

Cofactor (1):
V3.Lp_chr1_0G9244

Cofactor (4):
V3.Lp_chr6_0G11796, V3.Lp_chr7_0.1G2956, V3.Lp_chr3_0G20514, V3.Lp_chr2_0G17648

N-acetyltransferase cofactor (1):
V3.Lp_chr2_0G17566

MapMan bin: Cell cycle organisation > mitosis and meiosis > sister chromatid separation > cohesin establishment
Identifier: 13.3.4.3
Parent bin: Cell cycle organisation > mitosis and meiosis > sister chromatid separation
Child terms with annotated genes: Cell cycle organisation > mitosis and meiosis > sister chromatid separation > cohesin establishment > cohesin cofactor (WAPL) (1); Cell cycle organisation > mitosis and meiosis > sister chromatid separation > cohesin establishment > cohesin cofactor (PDS5) (4); Cell cycle organisation > mitosis and meiosis > sister chromatid separation > cohesin establishment > N-acetyltransferase cohesin cofactor (CTF7) (1)
